EMBL GEMs Persephonella marina EX H1: Pyruvate metabolism
Organism: Persephonella marina EX H1
5 reactions and 4 genes.
The model file names no subsystems; reactions are grouped by the subsystem or pathway that their identifiers have in BiGG, VMH, KEGG or MetaCyc, so a group may be only a fragment of its pathway.

reaction | equation | compartment | EC | gene rule | PMID
ACS: Acetyl-CoA synthetase | Acetate + ATP + Coenzyme A => Acetyl-CoA + AMP + Diphosphate | cytosol | 6.2.1.1 | WP_012675616.1 or WP_015898930.1 | -
PTAr: Phosphotransacetylase | Acetyl-CoA + Phosphate <=> Acetyl phosphate + Coenzyme A | cytosol | 2.3.1.8 | - | -
ALR3: Aldose reductase (acetol) | Acetol + H+ + Nicotinamide adenine dinucleotide phosphate - reduced => (S)-Propane-1,2-diol + Nicotinamide adenine dinucleotide phosphate | cytosol | - | - | -
LDH_D: D-lactate dehydrogenase | D-Lactate + Nicotinamide adenine dinucleotide <=> H+ + Nicotinamide adenine dinucleotide - reduced + Pyruvate | cytosol | 1.1.1.28 | WP_012675835.1 | -
OAADC: Oxaloacetate decarboxylase | H+ + Oxaloacetate => CO2 + Pyruvate | cytosol | 4.1.1.3 | WP_012676096.1 | -